Organism: Solanum tuberosum
Source: MapMan bin assignment (PLAZA 5.0)

Regulator (1):
- LOC102589373 (squamosa promoter-binding-like protein 7)

Co-regulator (1):
- LOC102581056 (DNA/RNA-binding protein KIN17)

BHLH-Ib-class regulator (1):
- PGSC0003DMG400029853

MapMan bin: Nutrient uptake > metal homeostasis > copper > regulation
Identifier: 25.4.3.1
Parent bin: Nutrient uptake > metal homeostasis > copper
Child terms with annotated genes: Nutrient uptake > metal homeostasis > copper > regulation > copper homeostasis regulator (SPL7) (1); Nutrient uptake > metal homeostasis > copper > regulation > copper homeostasis co-regulator (KIN17) (1); Nutrient uptake > metal homeostasis > copper > regulation > bHLH-Ib-class iron/copper homeostasis regulator (1)
